Organism: Aromatoleum aromaticum EbN1. Proteins placed by automatic annotation (unreviewed entries).

Member: cysteine desulfurase (EC 2.8.1.7). Genes: iscS (ebA6401, Q5NYS7)
  (sulfur carrier)-H + L-cysteine = (sulfur carrier)-SH + L-alanine [RHEA:43892]

Pathway: iron-sulfur cluster biosynthesis (cofactor biosynthesis) in Aromatoleum aromaticum EbN1.
